Organism: Magnolia biondii
Source: MapMan bin assignment (PLAZA 5.0)

Genes assigned to this bin (6):
MBI18_g29416_MAGBIO, MBI05_g45685_MAGBIO, MBI05_g29684_MAGBIO, MBI14_g08034_MAGBIO, MBI17_g29155_MAGBIO, MBI04_g09745_MAGBIO

MapMan bin: Lipid metabolism > glycerolipid biosynthesis > phosphatidate > endoplasmic reticulum phosphatidate biosynthesis > glycerol-3-phosphate acyltransferase (GPAT4-8)
Identifier: 5.2.1.2.2
Parent bin: Lipid metabolism > glycerolipid biosynthesis > phosphatidate > endoplasmic reticulum phosphatidate biosynthesis
